Organism: Lactuca sativa
Source: MapMan bin assignment (PLAZA 5.0)

Transferase (1):
Lsat_1_v5_gn_9_6821

Laccase (13):
Lsat_1_v5_gn_8_12380, Lsat_1_v5_gn_8_73240, Lsat_1_v5_gn_5_152961, Lsat_1_v5_gn_9_24380, Lsat_1_v5_gn_8_71281, Lsat_1_v5_gn_9_24560, Lsat_1_v5_gn_9_36021, Lsat_1_v5_gn_5_71000, Lsat_1_v5_gn_4_165041, Lsat_1_v5_gn_6_15681, Lsat_1_v5_gn_5_71020, Lsat_1_v5_gn_9_24581, Lsat_1_v5_gn_9_25840

Peroxidase (6):
Lsat_1_v5_gn_3_74860, Lsat_1_v5_gn_3_74880, Lsat_1_v5_gn_4_117380, Lsat_1_v5_gn_4_148061, Lsat_1_v5_gn_4_151960, Lsat_1_v5_gn_5_26721

MapMan bin: Cell wall organisation > lignin > monolignol conjugation and polymerization
Identifier: 21.6.2
Parent bin: Cell wall organisation > lignin
Child terms with annotated genes: Cell wall organisation > lignin > monolignol conjugation and polymerization > p-coumaroyl-CoA:monolignol transferase (PMT) (1); Cell wall organisation > lignin > monolignol conjugation and polymerization > lignin laccase (13); Cell wall organisation > lignin > monolignol conjugation and polymerization > lignin peroxidase (6)
